# Glycosylphosphatidylinositol (GPI)-anchor biosynthesis - Oncorhynchus keta (chum salmon)
KEGG pathway oke00563
Organism: Oncorhynchus keta (chum salmon) (Eukaryotes > Animals > Fishes > other Teleostei)
Projected from a reference pathway through KEGG orthologs, so not all of it need apply to this organism.
Class: Metabolism > Glycan biosynthesis and metabolism

## GPI-anchor remodeling (module M00983, complete in this genome)
Step 1: C22970 => C22971. C22970 + H2O <=> C22971 + Hexadecanoic acid (R13398, EC 3.-.-.-). Catalysed by GPI inositol-deacylase: pgap1 (118367190).
Step 2: C22971 => C22963. Reaction R13399. No gene is listed for this step.
Step 3: C22963 => C22964. C22963 + H2O <=> C22964 + Unsaturated fatty acid (R13394, EC 3.1.1.-). Catalysed by post-GPI attachment to proteins factor 3: pgap3 (118364269).
Step 4: C22964 => C22965. C22964 + Stearoyl-CoA <=> C22965 + CoA (R13396, EC 2.3.1.-). Catalysed by post-GPI attachment to proteins factor 2: pgap2 (118366074).

## GPI-anchor biosynthesis, core oligosaccharide (module M00065, partly present)
Step 1: 1-Phosphatidyl-D-myo-inositol => (GlcNAc)1 (Ino-P)1. UDP-N-acetyl-D-glucosamine + 1-Phosphatidyl-D-myo-inositol <=> UDP + G00143 (R05916, EC 2.4.1.198). Catalysed by phosphatidylinositol N-acetylglucosaminyltransferase subunit A: piga (118366781), 118386172; phosphatidylinositol N-acetylglucosaminyltransferase subunit H: pigh (118376457); phosphatidylinositol N-acetylglucosaminyltransferase subunit C: pigc (118359071); phosphatidylinositol N-acetylglucosaminyltransferase subunit Q: pigq (127930362); phosphatidylinositol N-acetylglucosaminyltransferase subunit P: pigp (118390002); dolichol phosphate-mannose biosynthesis regulatory protein: 118385536, dpm2 (118387349); phosphatidylinositol N-acetylglucosaminyltransferase subunit Y: 118395871, pyurf (118401027).
Step 2: (GlcNAc)1 (Ino-P)1 => (GlcN)1 (Ino-P)1. G00143 + H2O <=> G00144 + Acetate (R05917, EC 3.5.1.89). Catalysed by N-acetylglucosaminylphosphatidylinositol deacetylase: pigl (118391153).
Step 3: (GlcN)1 (Ino-P)1 => (GlcN)1 (Ino(acyl)-P)1. Reaction R05918. No gene is listed for this step.
Step 4: (GlcN)1 (Ino(acyl)-P)1 => (GlcN)1 (Ino(acyl)-P)1 (Man)1. Dolichyl phosphate D-mannose + G00145 <=> Dolichyl phosphate + G00146 (R05919, EC 2.4.1.-). Catalysed by GPI mannosyltransferase 1 subunit M: pigm (118371900); GPI mannosyltransferase 1 subunit X: pigx (118390668).
Step 5: (GlcN)1 (Ino(acyl)-P)1 (Man)1 <=> (GlcN)1 (Ino(acyl)-P)1 (Man)2. G00146 + Dolichyl phosphate D-mannose <=> G13128 + Dolichyl phosphate (R12350, EC 2.4.1.-). Catalysed by GPI mannosyltransferase 2: pigv (118367232).
Step 6: (GlcN)1 (Ino(acyl)-P)1 (Man)2 <=> (GlcN)1 (Ino(acyl)-P)1 (Man)2 (EtN)1 (P)1. G13128 + Phosphatidylethanolamine <=> G00148 + 1,2-Diacyl-sn-glycerol (R12351, EC 2.7.-.-). Catalysed by GPI ethanolamine phosphate transferase 1: pign (118374585).
Step 7: (GlcN)1 (Ino(acyl)-P)1 (Man)2 (EtN)1 (P)1 => (GlcN)1 (Ino(acyl)-P)1 (Man)3 (EtN)1 (P)1. Dolichyl phosphate D-mannose + G00148 <=> Dolichyl phosphate + G00149 (R05922, EC 2.4.1.-). Catalysed by GPI mannosyltransferase 3: pigb (118393886).
Step 8: (GlcN)1 (Ino(acyl)-P)1 (Man)3 (EtN)1 (P)1 => (GlcN)1 (Ino(acyl)-P)1 (Man)3 (EtN)2 (P)2. Phosphatidylethanolamine + G00149 <=> 1,2-Diacyl-sn-glycerol + G13044 (R08107, EC 2.7.-.-). Catalysed by GPI ethanolamine phosphate transferase 2/3 subunit F: 118379348, 118402653; GPI ethanolamine phosphate transferase 3 subunit O: pigo (118387607).
Step 9: (GlcN)1 (Ino(acyl)-P)1 (Man)3 (EtN)2 (P)2 => (GlcN)1 (Ino(acyl)-P)1 (Man)3 (EtN)3 (P)3. Phosphatidylethanolamine + G13044 <=> 1,2-Diacyl-sn-glycerol + G13152 (R12702, EC 2.7.-.-). Catalysed by GPI ethanolamine phosphate transferase 2/3 subunit F: 118379348, 118402653; ethanolamine phosphate transferase 2 subunit G: 118363612.

## Further reactions
(GlcN)1 (Ino(acyl)-P)1 (Man)4 (EtN)1 (P)1 + Phosphatidylethanolamine => (GlcN)1 (Ino(acyl)-P)1 (Man)4 (EtN)2 (P)2. Phosphatidylethanolamine + G00140 <=> 1,2-Diacyl-sn-glycerol + G00141 (R05923, EC 2.7.-.-). Catalysed by GPI ethanolamine phosphate transferase 2/3 subunit F: 118379348, 118402653; GPI ethanolamine phosphate transferase 3 subunit O: pigo.
(GlcN)1 (Ino(acyl)-P)1 (Man)4 (EtN)2 (P)2 + Phosphatidylethanolamine => (GlcN)1 (Ino(acyl)-P)1 (Man)4 (EtN)3 (P)3. Phosphatidylethanolamine + G00141 <=> 1,2-Diacyl-sn-glycerol + G00151 (R05924, EC 2.7.-.-). Catalysed by GPI ethanolamine phosphate transferase 2/3 subunit F: 118379348, 118402653; ethanolamine phosphate transferase 2 subunit G: 118363612.
C22972 => Hexadecanoic acid + C22966. C22972 + H2O <=> C22966 + Hexadecanoic acid (R12687, EC 3.-.-.-). Catalysed by GPI inositol-deacylase: pgap1.
C22966 => C22967. C22966 + H2O <=> C22967 + Unsaturated fatty acid (R13395, EC 3.1.1.-). Catalysed by post-GPI attachment to proteins factor 3: pgap3.
(GlcN)1 (Man)3 (EtN)2 (P)2 (protein)1 (Ino-P)1 => (GalNAc)1 (GlcN)1 (Man)3 (EtN)2 (P)2 (protein)1 (Ino-P)1. UDP-N-acetyl-D-galactosamine + G13046 <=> UDP + G13350 (R13390). Catalysed by post-GPI attachment to proteins factor 4: pgap4 (118389106).
(GalNAc)1 (GlcN)1 (Man)3 (EtN)2 (P)2 (protein)1 (Ino-P)1 => (Gal)1 (GalNAc)1 (GlcN)1 (Man)3 (EtN)2 (P)2 (protein)1 (Ino-P)1. UDP-D-galactose + G13350 <=> UDP + G13351 (R13391, EC 2.4.1.62). Catalysed by ganglioside galactosyltransferase: 118361425, b3galt4 (118370697).

## Other genes on the map
gpaa1 (118401988): GPI-anchor transamidase subunit GAA1 [K05289]
118380645: GPI-anchor transamidase subunit K [K05290]
pigk (118381788): GPI-anchor transamidase subunit K [K05290]
127918318: GPI-anchor transamidase subunit S [K05291]
118360194: GPI-anchor transamidase subunit T [K05292]
118370055: GPI-anchor transamidase subunit U [K05293]

## Modules complete in this genome
GPI-anchor remodeling (M00983)
